Phospholipid metabolism in Mogibacterium kristiansenii

Class: Lipid metabolism. Proteins placed by automatic annotation (unreviewed entries).

Member: acyl phosphate:glycerol-3-phosphate acyltransferase (EC 2.3.1.275). Genes: plsY (FYJ65_01800, A0A6N7XKG1)
  an acyl phosphate + sn-glycerol 3-phosphate = a 1-acyl-sn-glycero-3-phosphate + phosphate [RHEA:34075]
Member: phosphate acyltransferase (EC 2.3.1.274). Genes: plsX (FYJ65_01825, A0A6N7XJH4)
  a fatty acyl-[ACP] + phosphate = an acyl phosphate + holo-[ACP] [RHEA:42292]
